Upstream protein: Sqstm1
Organism: Mus musculus (translated from human by orthology)
Modification: phosphorylation
Evidence: text mining, prediction, high-throughput screens or automatic expansion of pathway diagrams; not curated as such by hand; the effect may be indirect
Protein name: Sequestosome-1

Proteins and sites reported downstream:
- Bag3: Thr291 [REACH]
- Gem: Ser64 [Sparser; PMID 31718395]
- Mapk7: Ser486 [REACH, Sparser; PMID 28039525]
- Nfe2l2: Ser342 [Sparser; PMID 33875681]; Ser351 [Sparser; PMID 33875681]
- Sqstm1: Tyr148 [REACH; PMID 30349045]; Ser351 [REACH; PMID 27846364]